Organism: Bifidobacterium tissieri. Proteins placed by automatic annotation (unreviewed entries).

Sub-pathway: D-alanine from L-alanine
Step 1 of 1: alanine racemase (EC 5.1.1.1). Genes: BTIS_0320 (A0A261FJ29)
  L-alanine = D-alanine [RHEA:20249]

Pathway: D-alanine biosynthesis (amino-acid biosynthesis) in Bifidobacterium tissieri.
